# Biotin metabolism - Paraburkholderia tropica
KEGG pathway ptro00780
Organism: Paraburkholderia tropica (Prokaryotes > Bacteria > Betaproteobacteria > Paraburkholderia)
Genes are placed on KEGG's reference pathway by orthology. The organism may not use every step.
Class: Metabolism > Metabolism of cofactors and vitamins

Biotin (vitamin H or vitamin B7) is the essential cofactor of biotin-dependent carboxylases, such as pyruvate carboxylase and acetyl-CoA carboxylase. Mammals cannot synthesize biotin, while in bacteria, fungi, and plants it is synthesized from pimelate thioester through different pathways. In E. coli and many organisms, pimelate thioester is derived from malonyl-ACP. The pathway starts with the methylation to malonyl-ACP methyl ester, followed by the fatty acid chain elongation cycle to form pimeloyl-ACP methyl ester, which is then demethylated to form pimeloyl-ACP. Pimeloyl-ACP is converted to biotin through the final four steps in the biotin bicyclic ring assembly, which are conserved among biotin-producing organisms. In B. subtilis, biotin is derived from pimeloyl-ACP formed by oxidative cleavage of long-chain acyl-ACPs. Some bacteria synthesize biotin from pimeloyl-CoA derived from pimelate. Biotin is covalently attached to biotin-dependent carboxylase by biotin protein ligase, also known as holocarboxylase synthase in mammals, to form an active holocarboxylase. After degradation of the biotinylated carboxylase into biocytin, it is further degraded by biotinidase to release free biotin, which is recycled in holocarboxylase synthesis. Biotin is catabolized by beta-oxidation of the valeric acid side chain or oxidation of sulfur in the heterocyclic ring.

[Biotin biosynthesis, pimeloyl-ACP/CoA => biotin (module M00123, complete in this genome)]
Step 1: Pimeloyl-[acyl-carrier protein] => 8-Amino-7-oxononanoate. Pimeloyl-[acyl-carrier protein] + L-Alanine <=> 8-Amino-7-oxononanoate + Acyl-carrier protein + CO2 (R10124, EC 2.3.1.47). Catalysed by 8-amino-7-oxononanoate synthase: bioF (G5S35_10845).
Step 2: New starting compound: Pimeloyl-CoA => 8-Amino-7-oxononanoate. Pimeloyl-CoA + L-Alanine <=> 8-Amino-7-oxononanoate + CoA + CO2 (R03210, EC 2.3.1.47). Catalysed by 8-amino-7-oxononanoate synthase: bioF.
Step 3: 8-Amino-7-oxononanoate => 7,8-Diaminononanoate. S-Adenosyl-L-methionine + 8-Amino-7-oxononanoate <=> S-Adenosyl-4-methylthio-2-oxobutanoate + 7,8-Diaminononanoate (R03231, EC 2.6.1.62). Catalysed by adenosylmethionine---8-amino-7-oxononanoate aminotransferase: G5S35_10850.
Step 4: 7,8-Diaminononanoate => Dethiobiotin. ATP + 7,8-Diaminononanoate + CO2 <=> ADP + Orthophosphate + Dethiobiotin (R03182, EC 6.3.3.3). Catalysed by dethiobiotin synthetase: bioD (G5S35_10840).
Step 5: Dethiobiotin => Biotin. Dethiobiotin + Sulfur donor + 2 S-Adenosyl-L-methionine + 2 e- + 2 H+ <=> Biotin + 2 L-Methionine + 2 5'-Deoxyadenosine (R01078, EC 2.8.1.6). Catalysed by biotin synthase: bioB (G5S35_10835).

[Pimeloyl-ACP biosynthesis, BioC-BioH pathway, malonyl-ACP => pimeloyl-ACP (module M00572, partly present)]
Step 1: Malonyl-[acyl-carrier protein] => Malonyl-[acp] methyl ester. S-Adenosyl-L-methionine + Malonyl-[acyl-carrier protein] <=> S-Adenosyl-L-homocysteine + Malonyl-[acp] methyl ester (R09543, EC 2.1.1.197). Catalysed by malonyl-CoA O-methyltransferase: G5S35_01275.
Step 2: Malonyl-[acp] methyl ester => 3-Ketoglutaryl-[acp] methyl ester. Malonyl-[acp] methyl ester + Malonyl-[acyl-carrier protein] <=> 3-Ketoglutaryl-[acp] methyl ester + CO2 + Acyl-carrier protein (R10115, EC 2.3.1.179, 2.3.1.41). Catalysed by 3-oxoacyl-[acyl-carrier-protein] synthase I: G5S35_25865, G5S35_25885, G5S35_32015; 3-oxoacyl-[acyl-carrier-protein] synthase II: fabF (G5S35_09980), G5S35_25870.
Step 3: 3-Ketoglutaryl-[acp] methyl ester => 3-Hydroxyglutaryl-[acp] methyl ester. 3-Ketoglutaryl-[acp] methyl ester + NADPH + H+ <=> 3-Hydroxyglutaryl-[acp] methyl ester + NADP+ (R10116, EC 1.1.1.100). Catalysed by 3-oxoacyl-[acyl-carrier protein] reductase: G5S35_03690, G5S35_04585, G5S35_04660, G5S35_09390, fabG (G5S35_09990), G5S35_15235, G5S35_15240, G5S35_22870, fabG (G5S35_25875), G5S35_26635, fabG (G5S35_29335), G5S35_30575, fabG (G5S35_31975), G5S35_34210.
Step 4: 3-Hydroxyglutaryl-[acp] methyl ester => Enoylglutaryl-[acp] methyl ester. 3-Hydroxyglutaryl-[acp] methyl ester <=> Enoylglutaryl-[acp] methyl ester + H2O (R10117, EC 4.2.1.59). Catalysed by 3-hydroxyacyl-[acyl-carrier-protein] dehydratase: fabZ (G5S35_06545).
Step 5: Enoylglutaryl-[acp] methyl ester => Glutaryl-[acp] methyl ester. Enoylglutaryl-[acp] methyl ester + NADPH + H+ <=> Glutaryl-[acp] methyl ester + NADP+ (R10118, EC 1.3.1.10). Catalysed by enoyl-[acyl-carrier protein] reductase I: fabI (G5S35_00805), fabI (G5S35_06230).
Step 6: Glutaryl-[acp] methyl ester => 3-Ketopimeloyl-[acp] methyl ester. Glutaryl-[acp] methyl ester + Malonyl-[acyl-carrier protein] <=> 3-Ketopimeloyl-[acp] methyl ester + CO2 + Acyl-carrier protein (R10119, EC 2.3.1.179, 2.3.1.41). Catalysed by 3-oxoacyl-[acyl-carrier-protein] synthase I: G5S35_25865, G5S35_25885, G5S35_32015; 3-oxoacyl-[acyl-carrier-protein] synthase II: fabF, G5S35_25870.
Step 7: 3-Ketopimeloyl-[acp] methyl ester => 3-Hydroxypimeloyl-[acp] methyl ester. 3-Ketopimeloyl-[acp] methyl ester + NADPH + H+ <=> 3-Hydroxypimeloyl-[acp] methyl ester + NADP+ (R10120, EC 1.1.1.100). Catalysed by 3-oxoacyl-[acyl-carrier protein] reductase: G5S35_03690, G5S35_04585, G5S35_04660, G5S35_09390, fabG, G5S35_15235, G5S35_15240, G5S35_22870, G5S35_26635, G5S35_30575, G5S35_34210.
Step 8: 3-Hydroxypimeloyl-[acp] methyl ester => Enoylpimeloyl-[acp] methyl ester. 3-Hydroxypimeloyl-[acp] methyl ester <=> Enoylpimeloyl-[acp] methyl ester + H2O (R10121, EC 4.2.1.59). Catalysed by 3-hydroxyacyl-[acyl-carrier-protein] dehydratase: fabZ.
Step 9: Enoylpimeloyl-[acp] methyl ester => Pimeloyl-[acyl-carrier protein] methyl ester. Enoylpimeloyl-[acp] methyl ester + NADPH + H+ <=> Pimeloyl-[acyl-carrier protein] methyl ester + NADP+ (R10122, EC 1.3.1.10). Catalysed by enoyl-[acyl-carrier protein] reductase I: fabI.
Step 10: Pimeloyl-[acyl-carrier protein] methyl ester => Pimeloyl-[acyl-carrier protein]. Reaction R09725. No gene is listed for this step.

[Further reactions]
  8-Amino-7-(carboxyamino)nonanoate => Dethiobiotin. 8-Amino-7-(carboxyamino)nonanoate + ATP <=> Dethiobiotin + ADP + Orthophosphate (R12934, EC 6.3.3.3). Catalysed by dethiobiotin synthetase: bioD.
  Biotin => Biotinyl-5'-AMP. ATP + Biotin <=> Diphosphate + Biotinyl-5'-AMP (R01074, EC 6.3.4.15). Catalysed by BirA family transcriptional regulator, biotin operon repressor / biotin---[acetyl-CoA-carboxylase] ligase: G5S35_00930.
  Biotinyl-5'-AMP => Holo-[carboxylase]. Biotinyl-5'-AMP + Apo-[carboxylase] <=> AMP + Holo-[carboxylase] (R05145, EC 6.3.4.15). Catalysed by BirA family transcriptional regulator, biotin operon repressor / biotin---[acetyl-CoA-carboxylase] ligase: G5S35_00930.

[Compounds on the reference map, across all species]
L-Lysine; Urea; Biotin; 7,8-Diaminononanoate; Pimeloyl-CoA; 8-Amino-7-oxononanoate; Malonyl-[acyl-carrier protein]; Biotinyl-CoA; Dethiobiotin; Pimelate; Biocytin; Biotinyl-5'-AMP; Holo-[carboxylase]; Malonyl-[acp] methyl ester; Pimeloyl-[acyl-carrier protein]; Pimeloyl-[acyl-carrier protein] methyl ester; 3-Ketoglutaryl-[acp] methyl ester; 3-Hydroxyglutaryl-[acp] methyl ester; Enoylglutaryl-[acp] methyl ester; Glutaryl-[acp] methyl ester; 3-Ketopimeloyl-[acp] methyl ester; 3-Hydroxypimeloyl-[acp] methyl ester; Enoylpimeloyl-[acp] methyl ester; Bisnorbiotin; Tetranorbiotin; Biotin sulfoxide; Biotin sulfone; Long-chain acyl-[acyl-carrier protein]; 8-Amino-7-(carboxyamino)nonanoate

[Modules complete in this genome]
  Biotin biosynthesis, pimeloyl-ACP/CoA => biotin (M00123)

[Related pathways]
  Fatty acid biosynthesis; Lysine degradation
